# PK27171.1 targets

Organism: Cannabis sativa
Source: PlantRegMap
Method: promoter scan with the factor's binding motif, no further support

Genes with the motif in their promoter (2294):
PK21375.2, PK10718.1_3, PK05294.2_15, PK15370.1_2, PK26602.1_2, PK15756.1_2, PK06911.1_2, PK01779.1, PK01530.4, PK04021.1, PK18700.1, PK21098.2, PK19907.1_2, PK06773.1, PK07751.1_3, PK02757.1_3, PK16089.1, PK14033.1_4, PK08882.1_3, PK08832.1_2, PK16166.1, PK05567.2, PK25058.1_4, PK14033.1_2, PK25957.1_2,
PK08711.2, PK26475.1, PK01590.1, PK12299.1, PK19419.1_4, PK14320.1_2, PK17947.1_2, PK16826.2, PK02083.3, PK00216.2_2, PK00526.3, PK09122.1, PK03593.1, PK01310.1_2, PK20137.1, PK28318.1, PK15955.1, PK00481.1_6, PK04669.1_3, PK26619.1, PK11070.1_2, PK01487.1_59, PK12849.3, PK28481.1_3, PK00356.1,
PK26591.1, PK18530.1_2, PK23957.1, PK20984.1, PK24739.1, PK17840.1, PK11276.1_3, PK10073.54, PK23097.1_2, PK12791.1_2, PK19595.1_2, PK20089.1_2, PK21368.1, PK26897.1, PK00060.1_2, PK21447.1, PK12995.1, PK12503.1_3, PK09664.2, PK10983.2_4, PK06624.1, PK04045.1, PK18532.2, PK19950.1, PK18446.2,
PK09651.1_3, PK02204.1_4, PK07224.1_3, PK12995.1_2, PK04420.1_3, PK17077.2_5, PK21742.1, PK14267.2, PK00359.1, PK14317.2, PK16444.1, PK22634.1_2, PK03683.1_2, PK11949.6, PK14684.1, PK12849.1_3, PK00878.1, PK15566.1_2, PK01629.1_3, PK04314.4_2, PK01604.1_2, PK17707.1_37, PK28145.1, PK19108.1, PK18134.2,
PK10983.5_23, PK15235.1, PK21829.1, PK11739.1, PK11526.1_4, PK12308.4_2, PK21339.1_2, PK00060.1_3, PK12383.2, PK04301.1_3, PK13960.2_3, PK07433.1, PK17048.1_2, PK11502.2, PK09157.2_3, PK15495.7, PK00193.2_3, PK20474.1, PK19245.1, PK29788.1, PK14024.1_2, PK21313.1_3, PK24356.1, PK00481.1_2, PK20135.1,
PK21366.1, PK18164.1, PK16353.1, PK01747.3, PK17076.1_2, PK10301.1_3, PK11051.1, PK07361.2_2, PK13858.1_3, PK19759.1, PK28326.1_2, PK05158.1_8, PK06816.1_2, PK06103.2, PK26322.1_2, PK14734.1_2, PK25173.1, PK15195.1_3, PK01430.1_2, PK11631.1_2, PK15250.1_2, PK10439.1, PK13615.1, PK28763.1, PK07775.1,
PK20799.1, PK02863.1, PK21614.1, PK10922.3_3, PK25703.1, PK25182.1_2, PK10398.1_2, PK10592.1, PK12073.1_3, PK08816.1, PK13216.1_2, PK07210.2, PK19525.1, PK09537.3, PK29367.1, PK29493.1_2, PK14033.2, PK03346.1, PK11949.4, PK22127.2, PK19325.2, PK16895.1_5, PK24401.1_2, PK09957.2_2, PK20299.1,
PK02358.1, PK05612.1, PK10935.1_3, PK10465.2, PK02987.2_46, PK26602.1_16, PK01256.1_2, PK26301.1, PK16446.1_2, PK27070.1_430, PK27473.1_2, PK04648.1, PK18587.1_11, PK16708.1_3, PK03928.3, PK22396.1, PK11729.1_5, PK18130.2, PK01325.2, PK05428.1_3, PK02595.1, PK10329.1, PK06053.2, PK02278.3, PK01126.1_2,
PK00103.1_2, PK29791.1, PK08239.1_2, PK05323.1, PK17810.1_4, PK02838.1, PK15059.1_3, PK27921.1, PK20590.1, PK17507.3, PK04822.1, PK13744.1, PK27583.1_4, PK03814.1, PK14627.1, PK19527.1, PK13339.1_4, PK07098.1, PK11876.2_2, PK04175.4, PK21481.1, PK27768.1_2, PK20705.1, PK11843.1_3, PK22716.1,
PK20038.1, PK05585.2_3, PK01205.2, PK01688.2, PK08202.2_3, PK11012.1_2, PK18927.1_2, PK12255.4_2, PK25313.1, PK01303.1_2, PK27190.1, PK03069.1_2, PK23796.1_2, PK02686.2, PK27547.1_4, PK04138.1, PK26105.1, PK03734.1, PK13793.1_2, PK05158.1_3, PK19907.1, PK02640.1, PK17693.1, PK13254.1_4, PK03549.1_3,
PK08328.1, PK09240.1_4, PK17510.1_2, PK11617.2_3, PK02677.2_239, PK03330.1_2, PK13442.1, PK17369.1_32, PK24492.1_2, PK13674.1, PK20544.1_4, PK06321.3, PK13931.1, PK21450.1_3, PK10433.2_2, PK06275.1, PK17439.1, PK14181.1_3, PK12208.2, PK27070.1_400, PK22396.1_2, PK26602.1_23, PK00410.1_4, PK03600.2, PK04191.1_3,
PK04884.1, PK10718.2_2, PK17744.1, PK13331.1_5, PK12208.2_2, PK08976.1_2, PK11304.1_2, PK23524.2, PK18797.2_4, PK06273.2_4, PK03689.2_2, PK17038.1, PK05121.1_5, PK22897.1_3, PK02727.1_4, PK08985.1_2, PK24471.1, PK01273.1, PK01303.3_2, PK18552.1, PK27428.1, PK15739.1_2, PK15400.2_4, PK16895.1_2, PK26602.1_28,
PK24979.1_4, PK22059.1_3, PK24428.1_3, PK28415.1_2, PK07529.1_4, PK06344.1, PK18760.1_2, PK14975.2_2, PK29103.1, PK23085.1_2, PK25459.1, PK03688.1, PK29031.1_2, PK01303.1_4, PK02799.1_3, PK11049.4, PK09138.1, PK00103.3_2, PK29052.1, PK19071.1, PK19757.1_2, PK07741.1_2, PK14348.1, PK05326.2_2, PK22715.1,
PK12363.1, PK17507.8_2, PK17610.1, PK09108.1, PK21404.1, PK06712.2, PK19741.1_2, PK26692.1, PK21870.1, PK09319.2, PK13919.1_2, PK18885.1_5, PK01577.1, PK26863.1_2, PK12346.1_3, PK18396.1, PK12073.3_2, PK15311.2_3, PK24330.1, PK07568.1_3, PK25822.1, PK17473.1_2, PK11512.1, PK06550.1_2, PK09245.1,
PK04531.2, PK16985.1_3, PK05416.1, PK12136.1, PK08267.1, PK23928.1_2, PK17736.1, PK14756.4_3, PK18103.1_3, PK06614.4_40, PK13869.1, PK27414.1_3, PK00406.3, PK27346.1_2, PK04138.2, PK08221.1_6, PK04522.1, PK02369.1_5, PK22352.1, PK16859.1, PK13482.1_3, PK26406.1_2, PK12740.1_3, PK21926.1_2, PK03494.4,
PK07997.1_3, PK26107.1_2, PK02600.1_3, PK23506.1_2, PK05752.2_2, PK13409.1, PK18073.1, PK16064.2, PK12551.1_2, PK06117.1, PK25377.1, PK23390.1, PK09637.1_2, PK08387.2, PK10922.4, PK04657.1, PK18587.1_20, PK03704.1_2, PK18396.1_2, PK23327.1, PK05121.2, PK03707.3, PK24473.1_3, PK12619.1, PK23777.1,
PK01938.1_2, PK02985.1_2, PK08923.1, PK15712.2, PK02987.4_296, PK02676.1_3, PK15445.1, PK10805.1, PK24199.1, PK10983.4_12, PK10909.1_2, PK02985.2_7, PK03395.1, PK15033.1_6, PK27686.1, PK05541.1_4, PK08867.1_5, PK17810.1_3, PK25635.1_2, PK14089.1_2, PK24845.1_2, PK14227.2_2, PK14362.1_2, PK25058.2, PK23307.1,
PK11617.3_2, PK25844.1, PK08867.1_4, PK12747.1, PK01381.8_3, PK16299.1_32, PK08680.1_2, PK12274.1_3, PK25532.1, PK10836.9_2, PK14756.2_6, PK12750.1_2, PK08064.1_3, PK17426.2, PK08257.1_2, PK19527.3, PK25957.1, PK08864.1_2, PK16464.1, PK16299.1_52, PK12849.1_2, PK09854.1, PK29520.1, PK03494.3_2, PK12866.1,
PK21618.2, PK27910.1, PK25040.1, PK03330.1, PK12047.1_2, PK04522.1_2, PK08826.1_3, PK04753.1, PK13800.1, PK05754.1_2, PK22062.1_2, PK07661.1, PK23589.1, PK00901.1, PK13560.2_2, PK00103.2, PK05761.1_2, PK01056.1, PK29142.1, PK06068.1_3, PK06781.1, PK18040.1_2, PK12844.2, PK26602.1_25, PK18055.1,
PK18797.1_5, PK18073.1_2, PK05728.2, PK07609.1, PK19713.1, PK28192.1_2, PK08604.2_2, PK03380.1, PK07040.1_14, PK03713.1_2, PK26993.1, PK28839.1_3, PK07084.1, PK06246.1_4, PK14462.1, PK12357.1_2, PK04374.3_3, PK19618.1, PK16615.2_3, PK19457.2, PK08264.1, PK06275.2, PK08449.2, PK18490.1, PK27070.1_402,
PK27070.1_595, PK05726.1_4, PK03878.2, PK29577.1, PK18530.1, PK02979.3, PK00976.1, PK11684.2, PK09507.1, PK05166.3, PK07531.1_6, PK21971.1, PK15484.1_3, PK16992.1, PK19567.1, PK00922.1_2, PK03184.1, PK15311.1_3, PK21520.1_3, PK18874.1, PK26602.1_11, PK23023.1, PK20071.1, PK13243.1_2, PK08864.1,
PK14445.1, PK13573.5, PK08237.3, PK19640.1_2, PK10712.6_3, PK27563.1, PK13800.1_2, PK18760.1, PK13582.3, PK02358.2_2, PK26190.2, PK13869.1_4, PK01487.1_416, PK18747.6, PK02973.1, PK14705.1_2, PK26602.1_20, PK09591.1, PK05362.1_4, PK01524.2_2, PK09156.1, PK04619.2_2, PK01325.1_4, PK10900.1_2, PK08756.1,
PK11955.1, PK02887.3, PK05996.1, PK02535.2, PK25418.1_2, PK27235.1, PK26234.1_4, PK03561.1, PK19945.1, PK20645.1, PK28637.1, PK12077.1, PK04781.1_2, PK22028.1, PK17304.1_2, PK04175.1, PK24302.1, PK16763.1, PK23297.1, PK09390.2_3, PK04104.1, PK05752.2, PK04861.2_7, PK09392.1, PK17083.1_2,
PK24461.1, PK11051.1_2, PK16489.1_2, PK21328.2, PK01487.1_791, PK10043.1, PK18797.2_3, PK17111.1_3, PK10964.1, PK07529.2_2, PK00318.1, PK26893.1, PK02868.1_3, PK00264.1, PK13280.14, PK02823.1, PK07959.1, PK01527.1_2, PK15517.1, PK10548.1, PK16152.1, PK05554.1_2, PK07985.1, PK26602.1_19, PK01885.1,
PK17810.1_2, PK08387.3, PK27063.1_3, PK05326.2, PK16615.2_2, PK18009.1, PK20554.2, PK09650.1_3, PK13573.6, PK26322.1, PK08387.1_3, PK24527.1, PK15180.1, PK09372.1, PK27577.1, PK19145.1_23, PK25719.1, PK18587.1_19, PK02027.1, PK28583.1_2, PK22689.1, PK10301.1, PK05297.1, PK08388.1, PK27856.1,
PK03350.2, PK01642.1_3, PK02789.1_2, PK22454.1_2, PK01364.1_3, PK21053.1_3, PK11756.1, PK29067.1_4, PK14455.1, PK10363.1, PK10465.1, PK04432.2_2, PK07485.1, PK15056.1, PK03898.1, PK04637.1_2, PK14033.1_3, PK01876.1, PK11512.1_2, PK22215.1, PK22342.1, PK06333.1, PK18569.1, PK23891.3, PK17496.1_2,
PK11921.1, PK07126.1_2, PK20940.1_3, PK21095.1, PK09379.3, PK22028.1_2, PK09716.2, PK06863.1_2, PK07020.3, PK17707.2_35, PK06136.1, PK02133.4, PK06799.1_2, PK01658.1, PK07531.2_3, PK02117.1, PK11701.2, PK08145.2, PK14696.1_3, PK10398.1, PK17076.1, PK09390.2_2, PK09716.1_3, PK01931.1_2, PK08736.2,
PK03630.1_2, PK20506.1, PK08867.1_3, PK10922.3, PK00380.1_2, PK02987.4_181, PK19881.1_2, PK11355.1_6, PK05884.2, PK12740.1_2, PK18356.1, PK01487.1_506, PK21296.3, PK19457.1, PK12111.1, PK00013.2_2, PK06822.1, PK11712.2, PK08107.1, PK10983.1_3, PK11502.1_2, PK10884.1_2, PK14615.1, PK00602.1, PK06364.2,
PK18897.1_2, PK14089.1_3, PK05279.1_3, PK03330.2, PK12024.1_2, PK16073.1_16, PK10366.1, PK25843.1, PK02987.2_151, PK29781.1, PK02464.1, PK08650.1, PK24942.1, PK11930.1_2, PK04432.3_2, PK24199.1_2, PK14702.1, PK09663.1_3, PK02522.1_3, PK28782.1, PK20775.1_2, PK15243.1, PK14363.2, PK11126.1_3, PK20705.1_2,
PK08387.1_4, PK17604.1, PK18110.1, PK10613.3, PK10746.3, PK20668.1, PK26797.1, PK03261.2_2, PK01478.1_2, PK24198.1, PK22584.1, PK06730.1, PK02119.1, PK02329.1_5, PK05334.1, PK16464.1_2, PK05936.1, PK16299.1_114, PK12255.3_3, PK10902.1, PK23144.1, PK23777.2, PK07025.2, PK04696.3, PK13056.2,
PK24449.1, PK07529.1_2, PK10098.1_4, PK05541.1_3, PK21245.1_4, PK06599.1, PK04005.1_2, PK28326.1, PK05957.1_4, PK02544.1_2, PK01191.1, PK15083.1_3, PK00713.3, PK21431.1_3, PK15400.2_3, PK12101.1, PK01028.17, PK02986.3, PK27136.1_7, PK18706.1_2, PK17584.2, PK13761.1_3, PK02404.1_4, PK27400.1, PK12024.1,
PK06066.1, PK09319.1_3, PK17256.1, PK13518.1_3, PK16702.4, PK24144.1_4, PK01252.1_3, PK04524.1_2, PK19991.1, PK17658.2_2, PK19188.1_2, PK22569.1, PK16612.1, PK04884.1_2, PK03736.2_3, PK12305.1_3, PK04528.1, PK07260.1_2, PK23890.1, PK12101.1_2, PK26753.1, PK25026.1, PK11420.3, PK21449.2_3, PK26602.1_12,
PK02346.1_3, PK03207.3_3, PK23964.1_2, PK27533.1, PK00600.1_5, PK19106.1_4, PK26738.1, PK15176.1_2, PK08792.1_2, PK28168.1_4, PK11301.1_2, PK27666.1, PK17369.1_20, PK02732.1_4, PK09195.1_2, PK18040.1, PK24979.1_2, PK19289.2_2, PK26251.1, PK03736.3, PK18331.1, PK14788.1, PK17858.1, PK06911.1, PK03418.1,
PK20902.2_2, PK26472.1, PK24942.1_2, PK21019.1, PK15536.1, PK12901.1, PK09204.1, PK21443.1, PK11018.1_32, PK11808.2_2, PK15250.1, PK15031.1, PK08339.1, PK06130.1_2, PK26602.1_6, PK26928.1_3, PK25596.1, PK24183.1_3, PK06408.1_3, PK15903.1, PK19511.1_2, PK12069.1_2, PK14595.1, PK20392.1_2, PK20902.1,
PK10548.1_2, PK18810.1, PK11348.1, PK14634.1, PK23291.1, PK08264.1_2, PK24607.1, PK02640.3, PK29688.1, PK12819.1_2, PK18888.1, PK05121.1_4, PK08832.1, PK10508.1, PK16299.1_11, PK26783.1_2, PK15745.1, PK27710.1, PK01790.2, PK20642.2_2, PK28281.1_5, PK01139.1_4, PK09844.3_2, PK08217.1, PK07784.3,
PK05222.1, PK14998.2, PK02226.1_2, PK10608.1_6, PK13518.1_5, PK03263.1, PK24888.1_3, PK20300.1, PK17930.1, PK07630.1, PK11934.1, PK18264.1, PK02987.4_218, PK05186.2, PK14317.3, PK00187.1, PK00610.5_2, PK18277.1, PK04612.1_2, PK09319.1_4, PK22194.1, PK05769.1, PK03736.2_2, PK15739.1, PK26602.1_8,
PK18600.1, PK04659.1_4, PK17507.6, PK01956.1, PK07945.1_2, PK01928.1_2, PK09596.2, PK02944.1, PK12341.1, PK22289.2, PK13248.1, PK14177.2, PK15400.1_2, PK13108.1_2, PK24266.1_2, PK11533.1_2, PK02944.1_2, PK23191.1, PK28240.1_2, PK04540.1, PK02987.4_55, PK08219.1_2, PK12363.1_2, PK08219.1_3, PK11281.4,
PK08591.1, PK03907.3, PK20852.1, PK06132.1_2, PK04619.1_2, PK21289.1, PK12172.1, PK05274.1_2, PK06176.1_3, PK15083.2_3, PK23258.1_5, PK20720.4, PK18549.1_18, PK24613.1_3, PK00261.5, PK17246.1_2, PK04591.3, PK25455.1_2, PK17660.1, PK10354.1_2, PK04993.1, PK18532.2_2, PK04296.1, PK16285.1_2, PK08374.1_3,
PK01502.2, PK17077.2_3, PK16089.1_2, PK23050.1, PK02091.1, PK12413.1_4, PK20567.1_2, PK28840.1_2, PK07494.1_2, PK10983.5_12, PK24161.1_2, PK22735.1, PK08985.1, PK26502.1_2, PK01487.1_531, PK08992.1, PK02686.1, PK02788.2, PK06661.1_2, PK18603.1_2, PK06275.3_2, PK15390.1_7, PK11018.1_37, PK25127.1_2, PK26918.1,
PK16453.1_3, PK23225.1_4, PK13268.2_3, PK05381.1_4, PK26526.1, PK00444.1, PK01178.2, PK23602.1_3, PK24394.1, PK10240.1, PK05063.1, PK29673.1, PK28855.1, PK08872.1, PK28797.1, PK15745.1_2, PK03680.1, PK19240.1_2, PK14089.1, PK16650.1_2, PK02987.2_77, PK23300.1_2, PK19079.1, PK12750.1_3, PK10153.1,
PK16915.1, PK13927.1, PK02712.2, PK14554.1_2, PK03736.1_2, PK13081.1, PK13790.1, PK25768.1, PK06716.1_3, PK06612.2_3, PK20720.3, PK06863.1, PK07629.1, PK14011.3, PK03350.2_2, PK03736.1_3, PK14756.4, PK24794.1_3, PK26034.1, PK29416.1, PK27228.1, PK18552.1_2, PK11764.1, PK09957.1_2, PK21654.1,
PK01788.1, PK14389.1_2, PK05612.5, PK18363.1, PK13342.1_3, PK02294.1_2, PK18856.1, PK05113.1_3, PK01023.14_45, PK06853.1_4, PK03494.3, PK01491.2, PK21644.1, PK03494.3_3, PK16203.1, PK14634.1_2, PK27928.1, PK02987.4_167, PK06180.2_3, PK21861.1_2, PK06696.1_2, PK17533.1, PK13754.1_5, PK10626.1_2, PK26602.1_4,
PK14103.1, PK03144.2, PK28287.1, PK15127.1, PK01256.1_3, PK14685.1_2, PK23810.1_2, PK11801.1_4, PK07445.1, PK14734.1, PK02987.2_217, PK11121.1, PK02823.1_2, PK26597.1_2, PK01779.1_2, PK16335.1_2, PK11030.1_3, PK06121.2, PK16489.1, PK24492.1, PK09383.1_2, PK18671.1, PK20382.1, PK12892.1, PK05158.1_4,
PK27708.1, PK15736.1_2, PK06180.1_4, PK01629.1_2, PK22812.1_2, PK22949.1, PK21894.1, PK12117.1, PK13429.1_2, PK02819.1, PK12365.1, PK10608.1_7, PK08562.1, PK23680.1, PK13331.1_6, PK13560.1, PK02054.1, PK07027.2, PK05094.3_5, PK14548.1_37, PK29171.1, PK10983.20_3, PK11909.1_2, PK17334.1, PK25324.1,
PK09924.3, PK12545.1, PK12308.3, PK02252.2, PK00959.2, PK17947.1, PK15018.1_2, PK21685.1_2, PK19527.1_2, PK28720.1, PK14356.1_6, PK24415.1, PK23833.1_2, PK26452.1, PK29791.1_2, PK22897.1_2, PK23562.1, PK05814.1, PK27882.1, PK11756.1_4, PK18740.1_2, PK07036.1_2, PK26602.1_5, PK16615.1_4, PK10679.1,
PK15437.2, PK23891.3_2, PK22068.1_5, PK16702.4_2, PK03171.2_2, PK28007.1, PK07574.2, PK15030.1, PK12279.1_2, PK18587.1_6, PK18978.1_2, PK03778.1_4, PK24088.1, PK00216.2, PK26863.2, PK23018.1_2, PK16631.1, PK15364.1_2, PK24634.1, PK11646.1_2, PK07946.1_4, PK10116.1_2, PK03346.2, PK29736.1, PK17507.6_3,
PK01629.1, PK25793.1_2, PK16356.2, PK15213.1_3, PK24471.1_2, PK05537.1_3, PK24784.1, PK07741.1_3, PK16299.1_292, PK11545.1_3, PK26183.1, PK16446.1, PK25387.1_2, PK28731.1_5, PK06275.2_2, PK02819.1_2, PK14756.3, PK26996.1, PK14148.1, PK22839.1_2, PK00624.3, PK03814.1_2, PK28964.1, PK15250.2, PK03494.2,
PK04383.1, PK27070.1_543, PK16299.1_144, PK17350.1_2, PK29567.1_6, PK03119.1_3, PK08472.1_4, PK10433.5_2, PK15083.3_2, PK22317.1, PK12657.2, PK17933.1_2, PK16897.1_2, PK01023.14_78, PK11276.1_2, PK02350.2_2, PK16673.1, PK15903.3, PK24029.1, PK12275.4_4, PK12849.1, PK15647.1_2, PK17176.1, PK02987.4_85, PK23496.1,
PK24266.1, PK06407.1_2, PK14756.5_2, PK24836.1_4, PK00733.2, PK12551.1, PK23496.1_4, PK27965.1_2, PK03689.1_2, PK10767.3, PK27557.1, PK21436.2, PK26602.1_26, PK03928.3_2, PK18798.1, PK11776.1_4, PK26554.1_4, PK00388.1_2, PK28861.1, PK24580.1, PK02986.2_2, PK16985.2_3, PK00011.2_2, PK06200.1_2, PK21846.1,
PK16504.1, PK02245.1, PK02987.2_179, PK25569.2, PK05857.1_2, PK26736.1_3, PK25802.1, PK26863.1_4, PK02510.7, PK14374.1, PK00127.1, PK11988.1, PK23871.1, PK11988.1_2, PK04596.1_4, PK12854.2, PK20216.1_3, PK25184.2, PK27070.1_204, PK29198.1, PK01430.1_3, PK09392.2, PK18999.2, PK15400.1_3, PK05176.1_2,
PK09382.1, PK27928.1_2, PK00606.1_2, PK25346.1, PK08792.1, PK22715.1_2, PK12009.1_2, PK07348.1, PK24143.1, PK00547.1_5, PK15690.1, PK05813.1_3, PK16609.1_2, PK27473.1, PK22113.1, PK03330.2_2, PK13300.1, PK01837.1_3, PK18343.1_2, PK01928.1, PK24713.1, PK19166.1, PK04669.1, PK10191.4_2, PK01527.2,
PK02773.1_3, PK18324.1, PK18807.1, PK16895.2, PK26061.1_2, PK03699.1_2, PK09642.1_3, PK04445.1, PK06134.1_3, PK05113.1_2, PK22510.1, PK14835.1, PK02535.1_3, PK05292.1, PK09753.1_4, PK08387.2_2, PK16156.1, PK06661.1_3, PK08472.1, PK23187.2, PK03422.2, PK05121.1_3, PK27400.1_2, PK12069.1, PK01670.1,
PK15517.1_2, PK03228.7, PK17630.1, PK02527.1, PK07929.2_2, PK12111.2_2, PK13626.1_4, PK09937.2, PK00261.1_3, PK28501.1, PK11801.3_5, PK07962.1, PK14575.2, PK20717.5_2, PK01977.1, PK07079.1_4, PK21375.1, PK26031.1, PK24513.1_3, PK17507.8, PK14363.1, PK22421.1_2, PK12505.1_2, PK28840.1, PK12349.1,
PK21982.1, PK10805.1_2, PK21296.2_4, PK17077.1_3, PK24641.1, PK23694.1, PK22062.1, PK26982.1_2, PK12143.1, PK25904.1_2, PK28927.1_2, PK15773.1_2, PK25834.1_87, PK13262.1, PK14653.1, PK22165.1_2, PK26756.1_2, PK13243.1_3, PK29073.1, PK16510.1_2, PK00509.2, PK16735.4, PK15672.1, PK09760.1, PK17077.1_5,
PK16557.1_2, PK16050.1_3, PK20505.1, PK28825.1, PK22384.1, PK11037.4_2, PK23924.1_2, PK17003.1_6, PK22058.1_2, PK19682.1_2, PK00342.6, PK09844.3, PK26602.1_13, PK01811.1_2, PK20990.1, PK20299.1_2, PK03476.2_2, PK14148.1_2, PK07823.1, PK09031.2, PK13081.1_2, PK02979.3_5, PK19521.1, PK08507.1, PK23036.1_2,
PK07260.1, PK03630.3, PK02535.2_2, PK12488.1_2, PK01614.1, PK02458.1_2, PK12211.1_2, PK23020.1, PK28735.1, PK21432.1, PK17707.1_51, PK25703.1_2, PK01837.1_2, PK21720.1, PK13820.3, PK02987.4_259, PK06200.2_2, PK24644.1, PK03928.1, PK11701.2_2, PK26602.1_7, PK18711.3_2, PK22531.1_5, PK12204.1, PK26602.1,
PK21492.1_3, PK17572.1, PK12534.1, PK29788.1_5, PK26837.1, PK22839.1_3, PK14183.1_2, PK04586.1_3, PK25040.1_2, PK05599.1, PK09924.2, PK14205.1, PK15092.2_4, PK04432.4_2, PK08723.1_2, PK03657.1, PK14736.1_2, PK10354.1, PK09651.1_2, PK06322.1, PK10354.1_3, PK00103.3, PK11691.2, PK14848.1_4, PK25141.1,
PK08014.1, PK26107.1, PK10922.4_3, PK03947.1, PK15033.2, PK05824.1_2, PK03069.1, PK28007.1_2, PK04156.1, PK18125.1_2, PK16699.1_2, PK00410.3_3, PK01837.1, PK10935.4_4, PK13280.19, PK02859.1_2, PK13429.1, PK07049.1, PK05284.2, PK00480.1_3, PK13838.1_3, PK24979.1_3, PK26996.1_3, PK11466.1, PK00840.1,
PK03228.12_2, PK10922.1_2, PK26551.1, PK11512.1_3, PK26632.1_2, PK19330.1, PK09382.1_2, PK19419.2_4, PK17764.1, PK14970.1_2, PK19019.1, PK09637.1, PK05681.3_2, PK19098.1, PK12274.1_2, PK07974.1, PK11959.1_3, PK05356.1, PK04337.1, PK27784.1, PK05866.3, PK29788.1_4, PK26602.1_18, PK02436.2, PK29171.1_2,
PK14700.1, PK16939.1, PK05297.1_2, PK29864.1_3, PK03699.1, PK09218.1, PK23402.1, PK06906.1_2, PK25716.1_2, PK25934.1, PK24083.1, PK01094.1, PK07072.1, PK19419.1_2, PK16985.1_4, PK20544.1_2, PK21956.1, PK03228.9_2, PK07223.2_2, PK26592.1, PK10433.2, PK05326.3, PK03991.1_4, PK02522.1_4, PK09924.4,
PK01970.1_11, PK25418.1, PK13624.1, PK21501.1, PK12136.1_2, PK19499.1, PK04045.3, PK01056.1_2, PK11565.1, PK04314.2_3, PK21954.1, PK07507.1, PK16138.4, PK18838.1_3, PK01502.2_2, PK09402.1, PK20567.1, PK09856.1_2, PK02350.3_2, PK19547.1, PK14756.4_4, PK06376.2, PK02757.1, PK09201.1, PK04214.1,
PK06640.2_4, PK15756.1, PK26105.1_2, PK02119.1_2, PK29453.1, PK25737.1_3, PK11285.1_2, PK10887.1, PK07530.1, PK26602.1_14, PK03144.1, PK25834.1_15, PK24986.1, PK02535.1_2, PK12707.2, PK23300.1_4, PK28192.1_3, PK11949.3, PK00839.1_2, PK24448.1_2, PK05704.1, PK21311.2, PK21685.1_3, PK16299.1_252, PK24257.1,
PK12255.4, PK15168.1_3, PK11842.1_3, PK27459.2, PK23299.1_43, PK09031.1, PK08815.2_2, PK17557.2, PK04667.1, PK11952.2, PK17331.1, PK29733.1_2, PK07317.2_2, PK10820.1, PK16173.1, PK20902.1_2, PK21565.1_2, PK15432.1_2, PK24888.1_4, PK04355.2, PK27136.1_6, PK01854.1_4, PK14522.1_3, PK23792.1, PK07704.1_2,
PK17079.1, PK13510.1_2, PK16110.1, PK01381.8_2, PK05303.4_2, PK25127.1, PK29407.1, PK27361.1_4, PK16763.1_2, PK14320.1, PK09101.2, PK29047.1, PK04585.1_2, PK15425.2, PK29553.1, PK06943.1_2, PK06246.2_3, PK18910.1_3, PK02602.1, PK19240.1, PK03376.2, PK14975.1_3, PK25182.2, PK28583.1_3, PK26526.1_3,
PK10884.1, PK09854.1_2, PK03680.1_3, PK06548.1_4, PK16425.1, PK04163.1, PK05531.1_3, PK06718.1, PK24703.1_5, PK07231.1_7, PK24376.1_4, PK07437.1_2, PK03928.1_2, PK24688.1, PK13761.1_4, PK01073.1, PK01146.4, PK11424.1, PK13510.1, PK04612.1_3, PK15773.1, PK15271.1, PK02985.2_2, PK12111.2, PK00260.1_10,
PK07433.1_2, PK11158.2, PK29380.1_2, PK05491.1, PK05813.2, PK01791.1, PK06275.3, PK11646.1, PK03010.1, PK26266.1_2, PK06548.1_3, PK02724.1, PK27049.1, PK28923.1_2, PK02083.2, PK11808.1_2, PK29864.1_4, PK08963.1, PK18999.1, PK16446.2, PK10043.4, PK21296.2, PK01448.1_3, PK05754.2, PK07531.4_2,
PK21296.1, PK02125.3, PK28964.1_2, PK16141.3, PK04755.1, PK26365.1_2, PK05222.1_3, PK17933.1, PK13056.1, PK04337.1_2, PK06066.1_2, PK17237.1, PK03261.1_3, PK15243.2, PK18125.1_3, PK19009.1, PK28989.1_4, PK03261.1_4, PK19337.1, PK21268.1, PK24302.1_2, PK10922.1_5, PK14684.2, PK26928.1_2, PK12297.1,
PK13858.1_2, PK25414.1, PK29745.1, PK05726.1_2, PK08439.1_4, PK01604.1, PK02903.1_2, PK15170.1, PK07751.1_2, PK05316.1_2, PK05886.2, PK07930.1_6, PK01939.2, PK01661.1, PK12606.1, PK14227.2, PK02986.3_2, PK04130.1, PK18907.1_2, PK11070.1, PK10767.2, PK11091.1, PK07709.3, PK21774.1_4, PK09840.1,
PK02490.1, PK02140.1_2, PK25934.1_2, PK07728.2_2, PK06781.2, PK06376.2_2, PK10620.5_2, PK16510.1, PK06940.1_3, PK23621.1_3, PK04979.1_2, PK08194.1, PK12114.3, PK23621.1_4, PK25802.1_2, PK28189.1_6, PK02840.2_2, PK16064.1, PK09195.1, PK13637.1, PK04210.1, PK16241.4, PK12264.3_3, PK01205.4, PK22894.1_2,
PK27236.1, PK21313.1, PK01811.1, PK06318.1, PK15168.1_5, PK15250.2_2, PK11232.1_2, PK23742.1_3, PK14129.1, PK00413.1, PK23761.1, PK02404.1_3, PK14892.1, PK06593.2_6, PK26190.1, PK14234.1, PK07891.1_4, PK17369.9_20, PK20071.1_2, PK22365.1, PK10156.1_3, PK18371.1, PK12131.5_2, PK06074.1_2, PK19254.1,
PK29829.1_3, PK22983.1_2, PK10194.1, PK10009.1, PK07428.1_2, PK26602.1_21, PK14253.1, PK05428.1, PK07216.1_3, PK23957.1_2, PK26693.1, PK22468.1_2, PK08691.1_16, PK20902.2, PK02727.2_3, PK02522.1_2, PK15796.1_2, PK06220.1_2, PK18208.3, PK27346.1_3, PK07709.3_2, PK04343.1, PK03898.2, PK05673.1, PK02083.3_2,
PK01956.1_4, PK06349.1_6, PK22931.1_2, PK22214.1, PK28609.1, PK02535.3, PK06189.1_3, PK02970.1_3, PK15736.1_3, PK02358.1_2, PK00103.1_3, PK11453.1, PK14684.4_3, PK07652.3, PK19511.1, PK18089.2, PK03856.1, PK24513.1, PK02868.1_2, PK25664.1_2, PK13100.1, PK27533.1_2, PK25790.1, PK07653.1, PK26602.1_10,
PK09386.1_2, PK12300.1_3, PK20427.1, PK26005.1_3, PK25918.1, PK06612.2_4, PK25492.1, PK01232.4, PK22210.1, PK12818.10, PK18587.1_5, PK15243.4, PK15566.1, PK12657.1, PK03000.1_2, PK25793.1, PK00103.2_2, PK21846.1_3, PK13216.1, PK28635.1_2, PK08239.1, PK15571.2_2, PK09663.1_4, PK23116.1, PK20289.1,
PK02799.1_2, PK19604.1_2, PK08815.1_2, PK16453.1_4, PK10108.1, PK18343.1, PK22364.1_6, PK09392.1_2, PK18104.1, PK25184.1, PK04876.2, PK23430.1_2, PK03680.1_2, PK19525.1_2, PK03782.1, PK24794.1_6, PK04731.2, PK24613.1_2, PK12181.1_2, PK12717.1_2, PK11617.2_2, PK21760.1, PK04191.1_2, PK29671.1, PK04929.1_3,
PK03277.1, PK26494.1_4, PK26554.1_3, PK04528.2, PK09003.1_2, PK17604.2, PK29829.1, PK27070.1_168, PK10900.2_4, PK08813.1_2, PK11801.3_3, PK21520.1_4, PK14825.1, PK23870.1, PK15400.2_2, PK10329.1_2, PK19138.1, PK23811.1, PK28483.1_2, PK21971.1_3, PK07113.4, PK14892.1_2, PK24836.1_2, PK17510.1_3, PK26602.1_9,
PK26602.1_27, PK29667.1, PK09498.1, PK05092.1_2, PK19521.1_3, PK23908.1, PK13362.2, PK01854.1, PK28361.1_4, PK05222.1_2, PK12707.2_3, PK14272.1, PK11411.1, PK19583.1_4, PK13869.1_2, PK22931.1, PK25340.1_2, PK27161.1, PK11032.1, PK05681.3, PK17935.2, PK26672.1, PK00011.4, PK21254.1, PK23205.1,
PK00301.1, PK04704.1, PK17111.1_2, PK01487.1_16, PK02985.2_3, PK07098.1_2, PK12445.1, PK15182.1, PK10922.1_4, PK14481.1, PK23300.1, PK26602.1_3, PK11121.1_2, PK05884.2_2, PK02083.2_2, PK04452.1, PK28628.1, PK03807.1, PK00444.1_2, PK27395.1, PK11023.1, PK25182.1_3, PK01590.2, PK20505.1_2, PK18740.1,
PK08691.1_3, PK23141.1, PK01654.1_2, PK27235.1_2, PK26729.1_3, PK01410.2, PK14522.1_2, PK09240.1_7, PK09622.1, PK01500.1_2, PK13701.1, PK27070.1_271, PK24050.1_4, PK25618.1, PK26016.1, PK10935.1, PK23079.1_2, PK02799.1_4, PK01661.1_3, PK16299.1_218, PK26783.1, PK01901.1, PK09507.1_2, PK01229.2, PK07740.4_2,
PK17979.1, PK17428.1_4, PK21731.1, PK15796.1, PK01381.11, PK26266.1, PK08602.1_2, PK02035.1_5, PK14848.1, PK03826.1_3, PK04619.2, PK13431.2_2, PK15376.1_2, PK04367.1, PK26997.1, PK28658.1_4, PK09102.1_2, PK26602.1_17, PK14516.1, PK09646.1, PK17693.1_2, PK24808.1_3, PK13339.2_3, PK25340.1, PK00359.1_2,
PK25442.1, PK06364.2_4, PK12549.2, PK02985.1_3, PK19779.1, PK10363.1_5, PK26368.2, PK09157.1_5, PK00342.5_2, PK07451.1_3, PK10818.1, PK12599.1, PK09671.1, PK20918.1, PK02035.1_3, PK08188.1_3, PK17726.1_8, PK03406.1, PK12844.1, PK28749.1_2, PK02840.1, PK05918.1, PK02600.1_2, PK26079.1, PK27070.1_374,
PK29361.1, PK18956.1_3, PK18209.1_5, PK04979.1_3, PK01959.1, PK22510.2, PK08760.2, PK06612.3_3, PK13280.17, PK26031.1_2, PK22066.16, PK01139.2_4, PK02757.1_2, PK27473.1_3, PK19245.1_2, PK16574.1_2, PK02985.2_4, PK06246.1_5, PK18747.1, PK01952.1, PK02713.1_2, PK11804.1_2, PK02028.1, PK01500.2_2, PK12576.1,
PK20420.1, PK20167.1, PK00630.1_5, PK10433.5_3, PK25815.1, PK10108.1_2, PK05946.2, PK16299.1_155, PK13637.1_2, PK21465.1, PK17090.1, PK19673.1_2, PK15698.1, PK09052.1, PK26638.1, PK10620.19_2, PK01487.1_71, PK01205.1, PK25834.1_29, PK17360.1, PK18918.1, PK03085.1, PK06816.1, PK28253.1_5, PK29154.1_2,
PK06132.1_3, PK16299.1_362, PK21079.1, PK29292.1, PK01487.1_157, PK05586.2_3, PK29451.1, PK02746.1_2, PK24100.1, PK19668.1, PK02985.1_4, PK29594.1_2, PK04554.3, PK19457.1_2, PK06795.1, PK04432.4, PK01430.1_5, PK14883.1, PK11909.1, PK02773.1_4, PK13537.2, PK29031.1, PK16446.2_2, PK15400.1_4, PK24401.1,
PK21386.1, PK05411.1, PK09513.1_2, PK03228.9, PK10767.1, PK25340.1_3, PK06612.3_4, PK01981.2, PK08202.2_2, PK23250.1_2, PK14177.2_2, PK29299.1, PK01303.3_3, PK04336.3_2, PK03132.1_5, PK07485.1_2, PK06275.1_2, PK27436.1, PK16299.1_70, PK12047.1_3, PK24137.1_4, PK08237.2, PK05046.1_2, PK06263.1, PK14695.1,
PK04353.2, PK18897.2_2, PK12111.1_2, PK21098.1_5, PK11229.1, PK21449.2_4, PK04704.1_3, PK23286.1, PK15159.1_3, PK08756.1_2, PK09651.1, PK00270.1, PK03628.1, PK12701.1, PK11804.1, PK07223.2, PK06807.1, PK23295.1, PK07507.1_2, PK17048.1_3, PK01090.2_2, PK20720.5, PK29062.1, PK25739.1, PK26647.1,
PK27070.1_500, PK10508.2, PK15571.2, PK03261.2_3, PK06189.1_4, PK16904.1_2, PK11737.1, PK16985.2_2, PK04420.1_2, PK25635.1, PK11301.1, PK08736.1, PK05131.1_3, PK06693.1_5, PK20428.1, PK27595.1, PK22058.1_3, PK14059.1, PK20717.3_5, PK24829.1, PK09899.1_3, PK03494.1, PK10043.8, PK11801.1_3, PK15746.1,
PK25495.1, PK01654.1_3, PK23824.2, PK15059.1_2, PK10180.1, PK26602.1_29, PK03228.3_2, PK06853.1_3, PK19119.1, PK16673.1_2, PK18705.1_2, PK09902.1_2, PK24261.1, PK24313.1, PK03542.1, PK00959.1, PK24284.1_2, PK05272.2_17, PK10037.1, PK06599.1_2, PK00540.2, PK18130.1, PK16631.1_2, PK10935.4_5, PK08202.2,
PK12699.1, PK03190.1_3, PK01381.9, PK03182.1, PK02987.2_251, PK19673.2, PK06224.1, PK11053.2, PK18587.1_8, PK14773.1_4, PK26365.2_2, PK15168.2, PK14684.3, PK28866.1, PK14215.1, PK04314.1_3, PK26461.1, PK19419.2_2, PK05957.3_4, PK29003.1_4, PK22102.1, PK27171.1, PK02404.1, PK16252.1_2, PK04653.1,
PK16615.1_2, PK02204.1, PK20586.1_2, PK18910.1_2, PK00342.2, PK07036.2_2, PK16564.3, PK04876.2_2, PK09275.1, PK22634.1_3, PK03650.1, PK26086.1, PK11617.1_4, PK08224.2, PK05554.1, PK02838.2, PK14684.4, PK09003.1_3, PK14718.1, PK15632.1_3, PK12073.3, PK12912.10, PK04704.1_2, PK12588.1, PK02925.1_2,
PK07299.2, PK02986.2, PK00380.1, PK06943.2, PK01073.3, PK00392.1, PK02476.1, PK02245.1_2, PK16078.1_2, PK12305.1_2, PK15694.1, PK19685.1_2, PK20317.1, PK02052.6, PK21296.1_2, PK12211.1, PK02038.1, PK21420.2_3, PK26602.1_15, PK21366.1_2, PK29755.1, PK05814.1_2, PK16935.1, PK08723.1, PK28609.1_2,
PK03701.1, PK07529.2_3, PK06743.1, PK28795.1_2, PK08602.1, PK12898.1, PK11021.1, PK16382.1, PK27646.1, PK15354.1_2, PK05612.3, PK14368.1_2, PK03812.1, PK14389.1, PK10819.1, PK14676.1, PK15623.1, PK15213.1_2, PK13560.4, PK22146.1_2, PK14183.1, PK28939.1, PK17832.2, PK05857.1, PK12308.2_3,
PK01642.1, PK24589.1, PK02829.1_2, PK26863.1_3, PK02985.1_8, PK25843.1_2, PK05567.1, PK29811.1_3, PK06000.1, PK17658.1_3, PK15795.1_2, PK24448.1_3, PK12257.2, PK29380.1, PK11843.1_4, PK26934.1_4, PK23824.1, PK18209.1_4, PK16285.1
